L-valine biosynthesis in Maribacter hydrothermalis

Class: Amino-acid biosynthesis. Proteins placed by automatic annotation (unreviewed entries).

Sub-pathway: L-valine from pyruvate
Step 1 of 4: acetolactate synthase (EC 2.2.1.6). Genes: A9200_18150 (A0A1B7Z610), A9200_18145 (A0A1B7Z6H6), A9200_14005 (A0A1B7ZCU1), A9200_14020 (A0A1B7ZCU2)
  2 pyruvate + H(+) = (2S)-2-acetolactate + CO2 [RHEA:25249]
Step 2 of 4: ketol-acid reductoisomerase (NADP(+)) (EC 1.1.1.86); ketol-acid reductoisomerase [NAD(P)(+)] (EC 1.1.1.383). Genes: ilvC (A9200_18155, A0A1B7Z5Y9), ilvC (A9200_14025, A0A1B7ZCT9)
  (2R)-2,3-dihydroxy-3-methylbutanoate + NADP(+) = (2S)-2-acetolactate + NADPH + H(+) [RHEA:22068]
  (2R,3R)-2,3-dihydroxy-3-methylpentanoate + NADP(+) = (S)-2-ethyl-2-hydroxy-3-oxobutanoate + NADPH + H(+) [RHEA:13493]
Step 3 of 4: dihydroxy-acid dehydratase (EC 4.2.1.9). Genes: ilvD (A9200_18140, A0A1B7Z602), ilvD (A9200_14000, A0A1B7ZD88)
  (2R)-2,3-dihydroxy-3-methylbutanoate = 3-methyl-2-oxobutanoate + H2O [RHEA:24809]
  (2R,3R)-2,3-dihydroxy-3-methylpentanoate = (S)-3-methyl-2-oxopentanoate + H2O [RHEA:27694]
Step 4 of 4: branched-chain-amino-acid transaminase (EC 2.6.1.42). Genes: A9200_09010 (A0A1B7Z1F9)
  L-leucine + 2-oxoglutarate = 4-methyl-2-oxopentanoate + L-glutamate [RHEA:18321]
  L-isoleucine + 2-oxoglutarate = (S)-3-methyl-2-oxopentanoate + L-glutamate [RHEA:24801]
  L-valine + 2-oxoglutarate = 3-methyl-2-oxobutanoate + L-glutamate [RHEA:24813]
Step 4 of 4: branched-chain-amino-acid transaminase (EC 2.6.1.42). Genes: ilvE (A9200_18135, A0A1B7Z603)
  L-isoleucine + 2-oxoglutarate = (S)-3-methyl-2-oxopentanoate + L-glutamate [RHEA:24801]
  L-valine + 2-oxoglutarate = 3-methyl-2-oxobutanoate + L-glutamate [RHEA:24813]
  L-leucine + 2-oxoglutarate = 4-methyl-2-oxopentanoate + L-glutamate [RHEA:18321]
